TRNA-queuosine biosynthesis in Aequorivita antarctica

Class: tRNA modification. Proteins placed by automatic annotation (unreviewed entries).

Member: tRNA-guanosine(34) preQ1 transglycosylase (EC 2.4.2.29). Genes: tgt (ESU54_14170, A0A5C6YXN2)
  7-aminomethyl-7-carbaguanine + guanosine(34) in tRNA = 7-aminomethyl-7-carbaguanosine(34) in tRNA + guanine [RHEA:24104]
Member: S-adenosylmethionine:tRNA ribosyltransferase-isomerase (EC 2.4.99.17). Genes: queA (ESU54_09825, A0A5C6YZU4)
  7-aminomethyl-7-carbaguanosine(34) in tRNA + S-adenosyl-L-methionine = epoxyqueuosine(34) in tRNA + adenine + L-methionine + 2 H(+) [RHEA:32155]
Member: epoxyqueuosine reductase (EC 1.17.99.6). Genes: queG (ESU54_02415, A0A5C6Z4D7)
  epoxyqueuosine(34) in tRNA + AH2 = queuosine(34) in tRNA + A + H2O [RHEA:32159]
